Folate biosynthesis in Agrobacterium fabrum C58

Genome GCF_000092025.1 (Alphaproteobacteria); 6 of 9 orthologous groups present.

- FolE, GTP cyclohydrolase I (COG0302; EC 3.5.4.16): ATU_RS08565 (WP_003495569.1, 208 aa)
  GTP + H2O = 7,8-dihydroneopterin 3'-triphosphate + formate + H(+)
- FolB, Dihydroneopterin aldolase (COG1539; EC 4.1.2.25): ATU_RS06675 (WP_006312576.1, 121 aa)
  7,8-dihydroneopterin = 6-hydroxymethyl-7,8-dihydropterin + glycolaldehyde
- FolK, 7,8-dihydro-6-hydroxymethylpterin-pyrophosphokinase (COG0801; EC 2.7.6.3): ATU_RS06680 (WP_035256585.1, 178 aa)
  6-hydroxymethyl-7,8-dihydropterin + ATP = (7,8-dihydropterin-6-yl)methyl diphosphate + AMP + H(+)
- FolP, Dihydropteroate synthase (COG0294; EC 2.5.1.15): ATU_RS06670 (WP_010971558.1, 261 aa)
  (7,8-dihydropterin-6-yl)methyl diphosphate + 4-aminobenzoate = 7,8-dihydropteroate + diphosphate
- FolC, Folylpolyglutamate synthase/Dihydrofolate synthase (COG0285; EC 6.3.2.12;EC 6.3.2.17): ATU_RS00105 (WP_169539099.1, 459 aa)
  7,8-dihydropteroate + L-glutamate + ATP = 7,8-dihydrofolate + ADP + phosphate + H(+); (6S)-5,6,7,8-tetrahydrofolyl-(gamma-L-Glu)(n) + L-glutamate + ATP = (6S)-5,6,7,8-tetrahydrofolyl-(gamma-L-Glu)(n+1) + ADP + phosphate + H(+)
- FolA, Dihydrofolate reductase (COG0262; EC 1.5.1.3): ATU_RS06000 (WP_010971475.1, 214 aa), ATU_RS09990 (WP_010972020.1, 175 aa), ATU_RS21505 (WP_010973984.1, 175 aa)
  (6S)-5,6,7,8-tetrahydrofolate + NADP(+) = 7,8-dihydrofolate + NADPH + H(+)
Not found in this genome: FolE2 (COG1469), NIF3 (COG0327), PhoA (COG1785)
